# Estrogen signaling pathway - Meriones unguiculatus (Mongolian gerbil)
KEGG pathway mun04915
Organism: Meriones unguiculatus (Mongolian gerbil) (Eukaryotes > Animals > Mammals > Rodents)
Projected from a reference pathway through KEGG orthologs, so not all of it need apply to this organism.
Class: Organismal Systems > Endocrine system

Estrogens are steroid hormones that regulate a plethora of physiological processes in mammals, including reproduction, cardiovascular protection, bone integrity, cellular homeostasis, and behavior. Estrogen mediates its cellular actions through two signaling pathways classified as "nuclear-initiated steroid signaling" and "membrane-initiated steroid signaling". In the "nuclear" pathway, estrogen binds either ERalpha or ERbeta, which in turn translocates to the nucleus, binds DNA at ERE elements and activates the expression of ERE-dependent genes. In "membrane" pathway, Estrogen can exert its actions through a subpopulation of ER at the plasma membrane (mER) or novel G-protein coupled E2 receptors (GPER). Upon activation of these receptors various signaling pathways (i.e. Ca2+, cAMP, protein kinase cascades) are rapidly activated and ultimately influence downstream transcription factors.

## Interactions and regulation (reference wiring, genes placed by orthology)
- Key: -> activation, -| inhibition, => induced expression, =| repressed expression, --- binding, -+- dissociation, ..> indirect effect, -/- lost interaction, ... state change.
- Estradiol-17beta --- Esr1/Esr2
- Estradiol-17beta -> Gper1
- Gper1 -> 110563608 [GNAS]
- 110563608 [GNAS] -> Src; Adcy1 group (Adcy1, Adcy2, Adcy3, Adcy4, Adcy5, Adcy6, Adcy7, Adcy8, Adcy9)
- Src -> Mmp2/Mmp9
- Mmp2/Mmp9 -> Hbegf
- Hbegf -> Hbegf
- Hbegf -> Egfr
- Egfr -> Shc1 group (Shc1, Shc2, Shc3, Shc4); Pik3cd group (Pik3cd, Pik3ca, Pik3cb, Pik3r1, Pik3r2, Pik3r3)
- Shc1 group -> Grb2
- Grb2 -> Sos1/Sos2
- Sos1/Sos2 -> Hras group (Hras, Kras, Nras, 110544642 [NRAS])
- Hras group -> Raf1
- Raf1 -> Map2k1/Map2k2
- Map2k1/Map2k2 -> Mapk1/Mapk3
- Mapk1/Mapk3 -> Esr1/Esr2; Creb1 group (Creb1, Atf2, Atf4, Creb3l1, Creb3l3, Creb3l2, Creb3l4, Creb3, Creb5, Atf6b) (phosphorylation)
- Esr1/Esr2 --- Fos/Jun/Sp1
- Pik3cd group -> Akt2/Akt1/Akt3 (indirect effect)
- Adcy1 group -> 3',5'-Cyclic AMP
- 3',5'-Cyclic AMP -> Prkaca/Prkacb
- Prkaca/Prkacb -| Raf1
- the complex of Ncoa1/Ncoa2/Ncoa3 + Esr1/Esr2 => Bcl2; Ebag9; Krt9 group (Krt9, Krt10, Krt24, Krt32, Krt35, Krt13, Krt15, Krt19, Krt18, Krt23, Krt12, Krt40, Krt20, Krt39, 110544098 [KRT1], 110544388 [KRT1], 110542375 [KRT1], 110542376 [KRT1], 110542387 [KRT1], 110539361 [KRT1], 110539364 [KRT1], 110539365 [KRT1], 110539409 [KRT1], 110539411 [KRT1], 110541626 [KRT1], 110563579 [KRT1], 110563581 [KRT1], 110563582 [KRT1], 110541624 [KRT1]); Ctsd; Tff1; Pgr; Greb1
- the complex of Ncoa1/Ncoa2/Ncoa3 + Esr1/Esr2 => Tff1; Pgr; Tgfa; Rara
- Pomc -> Oprm1
- Oprm1 -> Gnai1 group (Gnai1, Gnai3, Gnai2, Gnao1)
- Gnai1 group -> Kcnj3 group (Kcnj3, Kcnj6, Kcnj9, Kcnj5)
- 4-Aminobutanoate -> Gabbr2/Gabbr1
- Gabbr2/Gabbr1 -> Gnai1 group
- Grm1 -> Gnaq
- Gnaq -> Plcb1 group (Plcb1, Plcb3, Plcb2, 110563159 [PLCB])
- Plcb1 group -> Diacylglycerol; D-myo-Inositol 1,4,5-trisphosphate
- D-myo-Inositol 1,4,5-trisphosphate -> Itpr1/Itpr2/Itpr3
- Diacylglycerol -> Prkcd
- Prkcd -> Adcy1 group
- Prkaca/Prkacb -| Kcnj3 group
- Prkaca/Prkacb -> Creb1 group (phosphorylation)
- Calcium cation -> Calm1 group (Calm1, Calm2, Calm3, Calml4, Calml3, 110560702 [CALM])
- Calm1 group -> Nos3
- Nos3 -> Nitric oxide
- Nitric oxide -> Creb1 group
- Estradiol-17beta -> Esr1/Esr2
- Esr1/Esr2 -> Src
- Src -> Pik3cd group; Hras group
- Akt2/Akt1/Akt3 -> Nos3

## Genes
- Esr1 (110566125): estrogen receptor [K08550]
- Esr2 (110547771): estrogen receptor beta isoform X2 [K08551]
- Hsp90ab1 (110555839): heat shock protein HSP 90-beta [K04079]
- Hsp90aa1 (110553235): heat shock protein HSP 90-alpha [K04079]
- Hsp90b1 (110563924): endoplasmin [K09487]
- Fkbp5 (110544024): peptidyl-prolyl cis-trans isomerase FKBP5 [K09571; EC 5.2.1.8]
- Fkbp4 (110563598): peptidyl-prolyl cis-trans isomerase FKBP4 [K09571; EC 5.2.1.8]
- Hspa1l (110560143): heat shock 70 kDa protein 1-like [K03283]
- 110560130: heat shock 70 kDa protein 1A [K03283]
- Hspa8 (110552032): heat shock cognate 71 kDa protein [K03283]
- Hspa6 (110554439): LOW QUALITY PROTEIN: heat shock 70 kDa protein 6 [K03283]
- Ncoa1 (110555190): nuclear receptor coactivator 1 isoform X1 [K09101; EC 2.3.1.48]
- Ncoa2 (110559511): nuclear receptor coactivator 2 isoform X1 [K11255]
- Ncoa3 (110549109): nuclear receptor coactivator 3 isoform X1 [K11256; EC 2.3.1.48]
- Bcl2 (110557800): apoptosis regulator Bcl-2 [K02161]
- Ebag9 (110566084): receptor-binding cancer antigen expressed on SiSo cells isoform X5 [K22455]
- Krt9 (110541625): keratin, type I cytoskeletal 9 [K07604]
- 110544098: keratin, type I cytoskeletal 16-like [K07604]
- 110544388: keratin, type I cuticular Ha1 [K07604]
- 110542375: keratin, type I cuticular Ha3-II-like [K07604]
- 110542376: keratin, type I cuticular Ha3-I [K07604]
- 110542387: keratin, type I cytoskeletal 28 [K07604]
- Krt10 (110542388): keratin, type I cytoskeletal 10 isoform X1 [K07604]
- Krt24 (110539359): keratin, type I cytoskeletal 24 isoform X1 [K07604]
- 110539361: keratin, type I cytoskeletal 27 [K07604]
- 110539364: keratin, type I cytoskeletal 26 [K07604]
- 110539365: keratin, type I cytoskeletal 25 [K07604]
- Krt32 (110539407): keratin, type I cuticular Ha2 [K07604]
- Krt35 (110539408): keratin, type I cuticular Ha5 [K07604]
- 110539409: keratin, type I cuticular Ha6 [K07604]
- Krt13 (110539410): keratin, type I cytoskeletal 13 [K07604]
- 110539411: LOW QUALITY PROTEIN: keratin, type I cuticular Ha4-like [K07604]
- Krt15 (110539412): keratin, type I cytoskeletal 15 [K07604]
- Krt19 (110539413): keratin, type I cytoskeletal 19 [K07604]
- 110541626: keratin, type I cytoskeletal 14 [K07604]
- Krt18 (110552324): keratin, type I cytoskeletal 18 [K07604]
- Krt23 (110564616): keratin, type I cytoskeletal 23 [K07604]
- Krt12 (110564617): keratin, type I cytoskeletal 12 [K07604]
- Krt40 (110564618): keratin, type I cytoskeletal 40 isoform X1 [K07604]
- Krt20 (110564624): keratin, type I cytoskeletal 20 isoform X1 [K07604]
- 110563579: keratin, type I cytoskeletal 17 isoform X1 [K07604]
- 110563581: keratin, type I cytoskeletal 16 [K07604]
- 110563582: keratin, type I cytoskeletal 42 [K07604]
- 110541624: LOW QUALITY PROTEIN: keratin, type I cytoskeletal 16-like [K07604]
- Krt39 (110564615): keratin, type I cytoskeletal 39 [K07604]
- Ctsd (110546566): cathepsin D [K01379; EC 3.4.23.5]
- Greb1 (110541577): protein GREB1 isoform X2 [K27477]
- Tff1 (110553304): trefoil factor 1 [K22456]
- Pgr (110552199): progesterone receptor [K08556]
- Tgfa (110547163): protransforming growth factor alpha [K08774]
- Rara (110558507): retinoic acid receptor alpha isoform X1 [K08527]
- Fos (110546962): protein c-Fos [K04379]
- Jun (110559727): transcription factor Jun [K04448]
- Sp1 (110552322): transcription factor Sp1 isoform X1 [K04684]
- Gper1 (110550693): G-protein coupled estrogen receptor 1 [K04246]
- 110563608: guanine nucleotide-binding protein G(s) subunit alpha [K04632]
- Src (110566227): proto-oncogene tyrosine-protein kinase Src isoform X2 [K05704; EC 2.7.10.2]
- Mmp2 (110545189): 72 kDa type IV collagenase [K01398; EC 3.4.24.24]
- Mmp9 (110549307): matrix metalloproteinase-9 isoform X1 [K01403; EC 3.4.24.35]
- Hbegf (110557378): proheparin-binding EGF-like growth factor [K08523]
- Adcy1 (110555169): adenylate cyclase type 1 [K08041; EC 4.6.1.1]
- Adcy2 (110550962): adenylate cyclase type 2 isoform X1 [K08042; EC 4.6.1.1]
- Adcy3 (110555185): adenylate cyclase type 3 isoform X3 [K08043; EC 4.6.1.1]
- Adcy4 (110556521): adenylate cyclase type 4 isoform X1 [K08044; EC 4.6.1.1]
- Adcy5 (110547229): adenylate cyclase type 5 [K08045; EC 4.6.1.1]
- Adcy6 (110559444): adenylate cyclase type 6 isoform X2 [K08046; EC 4.6.1.1]
- Adcy7 (110560723): adenylate cyclase type 7 isoform X1 [K08047; EC 4.6.1.1]
- Adcy8 (110561696): adenylate cyclase type 8 isoform X1 [K08048; EC 4.6.1.1]
- Adcy9 (110545944): adenylate cyclase type 9 isoform X1 [K08049; EC 4.6.1.1]
- Prkaca (110545842): cAMP-dependent protein kinase catalytic subunit alpha isoform X1 [K04345; EC 2.7.11.11]
- Prkacb (110555016): cAMP-dependent protein kinase catalytic subunit beta isoform X1 [K04345; EC 2.7.11.11]
- Creb1 (110551437): cyclic AMP-responsive element-binding protein 1 isoform X1 [K05870]
- Atf2 (110556579): cyclic AMP-dependent transcription factor ATF-2 isoform X1 [K04450]
- Atf4 (110564629): cyclic AMP-dependent transcription factor ATF-4 [K04374]
- Creb3l1 (110549859): cyclic AMP-responsive element-binding protein 3-like protein 1 isoform X1 [K09048]
- Creb3l3 (110555614): cyclic AMP-responsive element-binding protein 3-like protein 3 isoform X1 [K09048]
- Creb3l2 (110549233): cyclic AMP-responsive element-binding protein 3-like protein 2 isoform X1 [K09048]
- Creb3l4 (110554250): cyclic AMP-responsive element-binding protein 3-like protein 4 isoform X1 [K09048]
- Creb3 (110561882): cyclic AMP-responsive element-binding protein 3 isoform X1 [K09048]
- Creb5 (110554970): cyclic AMP-responsive element-binding protein 5 isoform X2 [K09047]
- Atf6b (110565383): cyclic AMP-dependent transcription factor ATF-6 beta isoform X1 [K09049]
- Egfr (110539539): epidermal growth factor receptor [K04361; EC 2.7.10.1]
- Shc1 (110551574): SHC-transforming protein 1 isoform X1 [K06279]
- Shc2 (110551355): SHC-transforming protein 2 isoform X4 [K17447]
- Shc3 (110559069): SHC-transforming protein 3 [K17448]
- Shc4 (110550937): SHC-transforming protein 4 [K17449]
- Grb2 (110547825): growth factor receptor-bound protein 2 [K04364]
- Sos1 (110547073): son of sevenless homolog 1 isoform X1 [K03099]
- Sos2 (110556913): son of sevenless homolog 2 isoform X1 [K03099]
- Hras (110553931): GTPase HRas isoform X1 [K02833]
- Kras (110558913): GTPase KRas isoform X1 [K07827]
- 110544642: GTPase NRas [K07828]
- Nras (110544765): GTPase NRas [K07828]
- Raf1 (110550814): RAF proto-oncogene serine/threonine-protein kinase isoform X2 [K04366; EC 2.7.11.1]
- Map2k1 (110559000): dual specificity mitogen-activated protein kinase kinase 1 [K04368; EC 2.7.12.2]
- Map2k2 (110555605): dual specificity mitogen-activated protein kinase kinase 2 isoform X1 [K04369; EC 2.7.12.2]
- Mapk1 (110553796): mitogen-activated protein kinase 1 isoform X2 [K04371; EC 2.7.11.24]
- Mapk3 (110547978): mitogen-activated protein kinase 3 [K04371; EC 2.7.11.24]
- Pik3cd (110565112): phosphatidylinositol 4,5-bisphosphate 3-kinase catalytic subunit delta isoform isoform X1 [K00922; EC 2.7.1.153]
- Pik3ca (110556252): phosphatidylinositol 4,5-bisphosphate 3-kinase catalytic subunit alpha isoform [K00922; EC 2.7.1.153]
- Pik3cb (110548394): phosphatidylinositol 4,5-bisphosphate 3-kinase catalytic subunit beta isoform isoform X1 [K00922; EC 2.7.1.153]
- Pik3r1 (110553683): phosphatidylinositol 3-kinase regulatory subunit alpha isoform X1 [K02649]
- Pik3r2 (110549145): phosphatidylinositol 3-kinase regulatory subunit beta [K02649]
- Pik3r3 (110563512): phosphatidylinositol 3-kinase regulatory subunit gamma isoform X1 [K02649]
- Akt2 (110556719): RAC-beta serine/threonine-protein kinase isoform X1 [K04456; EC 2.7.11.1]
- Akt1 (110558966): RAC-alpha serine/threonine-protein kinase [K04456; EC 2.7.11.1]
- Akt3 (110564898): RAC-gamma serine/threonine-protein kinase isoform X1 [K04456; EC 2.7.11.1]
- Gabbr2 (110551130): gamma-aminobutyric acid type B receptor subunit 2 [K04615]
- Gabbr1 (110563047): gamma-aminobutyric acid type B receptor subunit 1 isoform X1 [K04615]
- Gnai1 (110539607): guanine nucleotide-binding protein G(i) subunit alpha-1 [K04630]
- Gnai3 (110545517): guanine nucleotide-binding protein G(i) subunit alpha-3 [K04630]
- Gnai2 (110564775): guanine nucleotide-binding protein G(i) subunit alpha-2 [K04630]
- Gnao1 (110561150): guanine nucleotide-binding protein G(o) subunit alpha isoform X1 [K04534]
- Kcnj3 (110540987): G protein-activated inward rectifier potassium channel 1 isoform X1 [K04997]
- Kcnj6 (110566853): G protein-activated inward rectifier potassium channel 2 isoform X1 [K05000]
- Kcnj9 (110556712): G protein-activated inward rectifier potassium channel 3 [K05002]
- Kcnj5 (110543240): G protein-activated inward rectifier potassium channel 4 [K04999]
- Pomc (110555189): pro-opiomelanocortin [K05228]
- Oprm1 (110565466): mu-type opioid receptor isoform X1 [K04215]
- Prkcd (110547587): protein kinase C delta type [K06068; EC 2.7.11.13]
- Gnaq (110562511): guanine nucleotide-binding protein G(q) subunit alpha [K04634]
- 110563159: 1-phosphatidylinositol 4,5-bisphosphate phosphodiesterase beta-4 isoform X1 [K05858; EC 3.1.4.11]
- Plcb1 (110555720): 1-phosphatidylinositol 4,5-bisphosphate phosphodiesterase beta-1 isoform X1 [K05858; EC 3.1.4.11]
- Plcb3 (110551595): 1-phosphatidylinositol 4,5-bisphosphate phosphodiesterase beta-3 [K05858; EC 3.1.4.11]
- Plcb2 (110550598): 1-phosphatidylinositol 4,5-bisphosphate phosphodiesterase beta-2 isoform X1 [K05858; EC 3.1.4.11]
- Itpr1 (110552142): inositol 1,4,5-trisphosphate receptor type 1 [K04958]
- Itpr2 (110558908): inositol 1,4,5-trisphosphate receptor type 2 isoform X1 [K04959]
- Itpr3 (110543748): inositol 1,4,5-trisphosphate receptor type 3 [K04960]
- Calm1 (110561484): calmodulin-1 [K02183]
- Calm2 (110562918): calmodulin-2 [K02183]
- Calm3 (110552646): calmodulin-3 [K02183]
- Calml4 (110550527): calmodulin-like protein 4 isoform X1 [K02183]
- Calml3 (110560701): calmodulin-like protein 3 [K02183]
- 110560702: calmodulin-4-like [K02183]
- Nos3 (110562552): nitric oxide synthase 3 isoform X1 [K13242; EC 1.14.13.39]
- Grm1 (110566206): metabotropic glutamate receptor 1 isoform X1 [K04603]

## Compounds on the reference map, across all species
Calcium cation; Diacylglycerol; Potassium cation; 4-Aminobutanoate; Nitric oxide; 3',5'-Cyclic AMP; Estradiol-17beta; D-myo-Inositol 1,4,5-trisphosphate

## Related pathways
- MAPK signaling pathway; Calcium signaling pathway; PI3K-Akt signaling pathway; Vascular smooth muscle contraction; GABAergic synapse; Ovarian steroidogenesis
